DUMP biosynthesis in Treponema phagedenis

Class: Pyrimidine metabolism. Proteins placed by automatic annotation (unreviewed entries).

Sub-pathway: dUMP from dCTP (dUTP route)
Step 2 of 2: dUTP diphosphatase (EC 3.6.1.23). Genes: dut (TPHV1_50111, A0A0B7H1L3)
  dUTP + H2O = dUMP + diphosphate + H(+) [RHEA:10248]
